GMP biosynthesis in Sesamum indicum

Class: Purine metabolism. Proteins placed by automatic annotation (unreviewed entries).

Sub-pathway: GMP from XMP (L-Gln route)
Step 1 of 1: GMP synthase (glutamine-hydrolyzing) (EC 6.3.5.2). Genes: LOC105164083 (A0A6I9TBF9)
  XMP + L-glutamine + ATP + H2O = GMP + L-glutamate + AMP + diphosphate + 2 H(+) [RHEA:11680]
